# Myroides odoratimimus 31

Carbohydrate-active enzymes of this genome, by CAZy family (locus or protein name [GenBank protein]).
Taxonomy ID: 76832
Lineage: cellular organisms; Bacteria; Pseudomonadati; FCB group; Bacteroidota/Chlorobiota group; Bacteroidota; Flavobacteriia; Flavobacteriales; Flavobacteriaceae; Myroides
Glycoside Hydrolases (GH) in 9 proteins; GlycosylTransferases (GT) in 29 proteins; Carbohydrate Esterases (CE) in 3 proteins; Carbohydrate-Binding Modules (CBM) in 4 proteins

GH3 (1): QK342_11945 [WHT72415.1]
GH23 (1): QK342_00805 [WHT73682.1]
GH23+CBM50+CBM50 (1): QK342_05290 [WHT74487.1]
GH25 (1): QK342_07010 [WHT74812.1]
GH73+CBM50 (1): QK342_03065 [WHT74079.1]
GH92 (1): QK342_15075 [WHT73013.1]
GH109 (1): QK342_10590 [WHT72165.1]
GH163 (1): QK342_11780 [WHT72382.1]
GH171 (1): QK342_08740 [WHT75140.1]
GT2 (12): QK342_00445 [WHT73616.1]; QK342_11765 [WHT72379.1]; QK342_12885 [WHT72600.1]; QK342_10580 [WHT72163.1]; QK342_00690 [WHT73659.1]; QK342_15385 [WHT73072.1]; QK342_12705 [WHT72564.1]; QK342_15330 [WHT73061.1]; QK342_15340 [WHT73063.1]; QK342_03460 [WHT74155.1]; QK342_02780 [WHT74026.1]; QK342_15335 [WHT73062.1]
GT4 (2): QK342_16560 (BshA) [WHT73296.1]; QK342_05090 [WHT74448.1]
GT5 (1): QK342_05840 (fragment) [WHT74592.1]
GT9 (1): QK342_05035 [WHT74439.1]
GT19 (1): QK342_07035 (LpxB) [WHT74816.1]
GT28 (1): QK342_03370 (MurG) [WHT74137.1]
GT30 (1): QK342_08305 [WHT75056.1]
GT51 (3): QK342_06580 (MtgA) [WHT74734.1]; QK342_05640 [WHT74555.1]; QK342_07735 (PbpC) [WHT74951.1]
GT119 (2): QK342_08380 (RodA) [WHT75068.1]; QK342_03375 [WHT74138.1]
GT121 (1): QK342_05080 [WHT74446.1]
GT122 (1): QK342_15345 [WHT73064.1]
GTnc (3): QK342_06975 [WHT74807.1]; QK342_14540 [WHT72914.1]; QK342_01870 [WHT73865.1]
CE4 (1): QK342_03605 [WHT74178.1]
CE11 (1): QK342_13320 [WHT72687.1]
CE14 (1): QK342_13660 (Bshb1) [WHT72754.1]
CBM50 (1): QK342_00485 [WHT73624.1]
CBM50+CBM50+CBM50+CBM50 (1): QK342_12965 [WHT72616.1]